# 7 > 5 > 1 > 1

Organism: Solanum tuberosum
Source: MapMan bin assignment (Mercator4 v7, UniTato)

Genes assigned to this bin (1):
- Soltu.DM.04G018670

Identifier: 7.5.1.1
Parent bin: Coenzyme metabolism > tetrahydrofolate metabolism > p-aminobenzoate biosynthesis
